A KEGG organism pathway
Organism: Rhinolophus ferrumequinum (greater horseshoe bat) (Eukaryotes > Animals > Mammals > Chiroptera)
Projected from a reference pathway through KEGG orthologs, so not all of it need apply to this organism.

Interactions and regulation (reference wiring, genes placed by orthology):
Key: -> activation, -| inhibition, => induced expression, =| repressed expression, --- binding, -+- dissociation, ..> indirect effect, -/- lost interaction, ... state change.
CD80/CD86 -> CD28
117015119 [MHC2] group (117015119 [MHC2], 117015356 [MHC2], 117016873 [MHC2], 117016880 [MHC2], 117016884 [MHC2], 117020172 [MHC2], 117020208 [MHC2], 117020364 [MHC2], 117020754 [MHC2], 117020887 [MHC2], 117020899 [MHC2]) -> 117017992 [TRBV]
117015736 [MHC1] group (117015736 [MHC1], 117016891 [MHC1], 117017037 [MHC1], 117017804 [MHC1], 117018545 [MHC1], 117018863 [MHC1], 117019974 [MHC1], 117020241 [MHC1], 117020242 [MHC1], 117020243 [MHC1], 117020244 [MHC1], 117020250 [MHC1], 117020264 [MHC1], 117020383 [MHC1]) -> 117017992 [TRBV]
FASLG -> FAS

Genes:
CPE (117038266): carboxypeptidase E [K01294; EC 3.4.17.10]
117022812: granzyme B-like [K01353; EC 3.4.21.79]
117022813: mast cell protease 1A-like [K01353; EC 3.4.21.79]
GAD2 (117019231): glutamate decarboxylase 2 [K01580; EC 4.1.1.15]
GAD1 (117026178): glutamate decarboxylase 1 isoform X1 [K01580; EC 4.1.1.15]
TNF (117020338): tumor necrosis factor [K03156]
HSPD1 (117025669): 60 kDa heat shock protein, mitochondrial [K04077; EC 5.6.1.7]
IL1A (117019304): interleukin-1 alpha [K04383]
FASLG (117014309): tumor necrosis factor ligand superfamily member 6 [K04389]
FAS (117035725): tumor necrosis factor receptor superfamily member 6 isoform X1 [K04390]
IL1B (117019267): interleukin-1 beta [K04519]
INS (117030020): insulin [K04526]
IFNG (117029185): interferon gamma [K04687]
IL12A (117036506): interleukin-12 subunit alpha [K05406]
CD80 (117038730): LOW QUALITY PROTEIN: T-lymphocyte activation antigen CD80 [K05412]
CD86 (117035518): T-lymphocyte activation antigen CD86 isoform X1 [K05413]
IL12B (117016848): interleukin-12 subunit beta [K05425]
IL2 (117038186): interleukin-2 [K05429]
LTA (117020878): lymphotoxin-alpha [K05468]
CD28 (117026063): T-cell-specific surface glycoprotein CD28 [K06470]
117015736: class I histocompatibility antigen, Gogo-B*0101 alpha chain-like [K06751]
117016891: H-2 class I histocompatibility antigen, Q8 alpha chain-like isoform X1 [K06751]
117017037: BOLA class I histocompatibility antigen, alpha chain BL3-7-like [K06751]
117017804: patr class I histocompatibility antigen, A-126 alpha chain-like [K06751]
117018545: popy Class I histocompatibility antigen, A-1 alpha chain-like [K06751]
117018863: patr class I histocompatibility antigen, A-126 alpha chain-like isoform X1 [K06751]
117019974: popy Class I histocompatibility antigen, A-1 alpha chain-like isoform X1 [K06751]
117020241: patr class I histocompatibility antigen, A-126 alpha chain-like [K06751]
117020242: class I histocompatibility antigen, Gogo-B*0102 alpha chain-like isoform X1 [K06751]
117020243: class I histocompatibility antigen, Gogo-B*0102 alpha chain-like isoform X1 [K06751]
117020244: class I histocompatibility antigen, Gogo-B*0103 alpha chain-like isoform X1 [K06751]
117020250: class I histocompatibility antigen, Gogo-B*0101 alpha chain-like [K06751]
117020264: HLA class I histocompatibility antigen, A alpha chain-like [K06751]
117020383: patr class I histocompatibility antigen, A-126 alpha chain-like isoform X1 [K06751]
117015119: HLA class II histocompatibility antigen, DO alpha chain [K06752]
117015356: HLA class II histocompatibility antigen, DP beta 1 chain-like [K06752]
117016873: HLA class II histocompatibility antigen, DQ beta 1 chain-like [K06752]
117016880: HLA class II histocompatibility antigen, DQ beta 1 chain-like [K06752]
117016884: HLA class II histocompatibility antigen, DQ alpha 2 chain-like [K06752]
117020172: DLA class II histocompatibility antigen, DR-1 beta chain-like isoform X1 [K06752]
117020208: DLA class II histocompatibility antigen, DR-1 beta chain-like [K06752]
117020364: HLA class II histocompatibility antigen, DP alpha 1 chain [K06752]
117020754: HLA class II histocompatibility antigen, DR alpha chain [K06752]
117020887: HLA class II histocompatibility antigen, DO beta chain isoform X1 [K06752]
117020899: HLA class II histocompatibility antigen, DQ alpha 2 chain-like [K06752]
PTPRN2 (117018052): receptor-type tyrosine-protein phosphatase N2 isoform X1 [K07817; EC 3.1.3.48]
PTPRN (117026320): receptor-type tyrosine-protein phosphatase-like N isoform X1 [K07817; EC 3.1.3.48]
PRF1 (117035789): perforin-1 isoform X1 [K07818]
117017992: T-cell receptor beta chain V region [K10785]
ICA1 (117012329): islet cell auto antigen 1 [K19863]

Name of this pathway: Type I diabetes mellitus - Rhinolophus ferrumequinum (greater horseshoe bat)
KEGG pathway rfq04940
Class: Human Diseases > Endocrine and metabolic disease

Type I diabetes mellitus is a disease that results from autoimmune destruction of the insulin-producing beta-cells. Certain beta-cell proteins act as autoantigens after being processed by antigen-presenting cell (APC), such as macrophages and dendritic cells, and presented in a complex with MHC-II molecules on the surface of the APC. Then immunogenic signals from APC activate CD4+ T cells, predominantly of the Th1 subset. Antigen-activated Th1 cells produce IL-2 and IFNgamma. They activate macrophages and cytotoxic CD8+ T cells, and these effector cells may kill islet beta-cells by one or both of two types of mechanisms: (1) direct interactions of antigen-specific cytotoxic T cells with a beta-cell autoantigen-MHC-I complex on the beta-cell, and (2) non-specific inflammatory mediators, such as free radicals/oxidants and cytokines (IL-1, TNFalpha, TNFbeta, IFNgamma). Type I diabetes is a polygenic disease. One of the principle determining genetic factors in diabetes incidence is the inheritance of mutant MHC-II alleles. Another plausible candidate gene is the insulin gene.
